MapMan bin: Photosynthesis > photophosphorylation > chlororespiration > NADH dehydrogenase-like (NDH) complex > subcomplex A > component NdhM
Species: Oryza alta
Database: MapMan bin assignment (PLAZA 5.0)
Identifier: 1.1.8.1.2.6
Parent bin: Photosynthesis > photophosphorylation > chlororespiration > NADH dehydrogenase-like (NDH) complex > subcomplex A

Genes assigned to this bin (2):
- GWHGAZTO080339
- GWHGAZTO030689
